# External stimuli response > symbiont > symbiosis signalling pathway > CCaMK-IPD3 kinase complex > component IPD3/CYCLOPS

Organism: Actinidia chinensis
Source: MapMan bin assignment (PLAZA 5.0)

Genes assigned to this bin (3):
- Actinidia01264
- Actinidia32774
- Actinidia14160

Identifier: 26.10.1.5.2
Parent bin: External stimuli response > symbiont > symbiosis signalling pathway > CCaMK-IPD3 kinase complex
